# Protein biosynthesis > organelle machinery > plastidial ribosome > large ribosomal subunit proteome > component psRPL29

Organism: Pisum sativum
Source: MapMan bin assignment (PLAZA 5.0)

Genes assigned to this bin (1):
- Psat7g055240

Identifier: 17.7.2.1.25
Parent bin: Protein biosynthesis > organelle machinery > plastidial ribosome > large ribosomal subunit proteome
